Ubiquinone biosynthesis in Paramesorhizobium deserti

Class: Cofactor biosynthesis. Proteins placed by automatic annotation (unreviewed entries).

Member: 4-hydroxybenzoate polyprenyltransferase (EC 2.5.1.39). Genes: ubiA (ATN84_00915, A0A135HYV6)
  all-trans-octaprenyl diphosphate + 4-hydroxybenzoate = 4-hydroxy-3-(all-trans-octaprenyl)benzoate + diphosphate [RHEA:27782]
Member: 2-methoxy-6-polyprenyl-1,4-benzoquinol methylase (EC 2.1.1.201); demethylmenaquinone methyltransferase (EC 2.1.1.163). Genes: ubiE (ATN84_03495, A0A135I258)
  a 2-methoxy-6-(all-trans-polyprenyl)benzene-1,4-diol + S-adenosyl-L-methionine = a 5-methoxy-2-methyl-3-(all-trans-polyprenyl)benzene-1,4-diol + S-adenosyl-L-homocysteine + H(+) [RHEA:28286]
  a 2-demethylmenaquinol + S-adenosyl-L-methionine = a menaquinol + S-adenosyl-L-homocysteine + H(+) [RHEA:42640]
Member: 3-demethylubiquinol 3-O-methyltransferase (EC 2.1.1.64); 2-polyprenyl-6-hydroxyphenol methylase (EC 2.1.1.222). Genes: ubiG (ATN84_06700, A0A135I1S4)
  a 3-demethylubiquinol + S-adenosyl-L-methionine = a ubiquinol + S-adenosyl-L-homocysteine + H(+) [RHEA:44380]
  a 3-(all-trans-polyprenyl)benzene-1,2-diol + S-adenosyl-L-methionine = a 2-methoxy-6-(all-trans-polyprenyl)phenol + S-adenosyl-L-homocysteine + H(+) [RHEA:31411]
Other members. Genes: ubiU (ATN84_14315, A0A135HSE4), ubiV (ATN84_14310, A0A135HTD8), ATN84_08475 (A0A135HW41), ATN84_03490 (A0A135I052), ATN84_06235 (A0A135I1I3)
